Sulfoquinovose metabolism - Dolichospermum flos-aquae
KEGG pathway dfs00566
Organism: Dolichospermum flos-aquae (Prokaryotes > Bacteria > Cyanobacteriota > Dolichospermum)
The steps and any description are KEGG's general ones. This genome's genes are matched to them by orthology.

Sulfoquinovosyldiacylglycerol (SQDG) biosynthesis, glucose-1P => SQDG (module M01048, complete in this genome)
1) D-Glucose 1-phosphate => UDP-glucose. UTP + D-Glucose 1-phosphate <=> Diphosphate + UDP-glucose (R00289, EC 2.7.7.9). Catalysed by UTP---glucose-1-phosphate uridylyltransferase: HGD76_16895.
2) UDP-glucose => UDP-6-sulfoquinovose. UDP-glucose + Sulfite <=> UDP-6-sulfoquinovose + H2O (R05775, EC 3.13.1.1). Catalysed by UDP-sulfoquinovose synthase: HGD76_02715.
3) UDP-6-sulfoquinovose + 1,2-Diacyl-sn-glycerol => Sulfoquinovosyldiacylglycerol. UDP-6-sulfoquinovose + 1,2-Diacyl-sn-glycerol <=> Sulfoquinovosyldiacylglycerol + UDP (R06867). Catalysed by sulfoquinovosyltransferase: HGD76_02720.

Modules complete in this genome
  Sulfoquinovosyldiacylglycerol (SQDG) biosynthesis, glucose-1P => SQDG (M01048)
